Cysteine and methionine metabolism in Galactobacillus timonensis
Subsystem of 2041840.3 (emmamglass/ProbioticsAndWomensHealth), a genome-scale metabolic model of Galactobacillus timonensis. It holds 26 reactions and 35 genes.
The model file names no subsystems; reactions are grouped by the subsystem or pathway that their identifiers have in BiGG, VMH, KEGG or MetaCyc, so a group may be only a fragment of its pathway.
Gene identifiers with a prefix, such as rho:RHOM_05045, appear to be sequence matches in KEGG and can belong to other species.

1. L-Cystine L-Cysteine-Lyase (Deaminating) (rxn01735_c), EC 4.4.1.1, 4.4.1.8
   L-Cystine + H2O ⇌ Thiocysteine + NH3 + Pyruvate  (cytosol)
   Genes: rho:RHOM_05045 or tta:Theth_1508 or ciu:G4D55_09450

2. Beta-cystathionase (rxn30634_c), EC 4.4.1.8
   (2R)-2-azaniumyl-4-{[(2R)-2-azaniumyl-2-carboxylatoethyl]sulfanyl}butanoate + H2O → NH3 + Pyruvate + Homocysteine  (cytosol)
   Genes: rho:RHOM_05045 or tta:Theth_1508 or ciu:G4D55_09450

3. 5-Methyltetrahydrofolate:L-homocysteine S-methyltransferase (rxn35345_c), EC 2.1.1.13
   5-Methyltetrahydrofolate + Homocysteine ⇌ L-Methionine + Tetrahydrofolate  (cytosol)
   Genes: daa:AKL17_2636

4. L-Methionine methanethiol-lyase (deaminating) (rxn30731_c), EC 4.4.1.11
   L-Methionine + H2O → 2-Oxobutyrate + MTTL + NH3  (cytosol)
   Genes: tep:TepRe1_0862

5. 2-keto-4-methylthiobutyrate transamination (rxn32249_c), EC 2.6.1.5, 2.6.1.57
   4-methylthio 2-oxobutyrate + L-Glutamate ⇌ 2-Oxoglutarate + L-Methionine  (cytosol)
   Genes: erb:A4V01_01510 or mdv:C5Q96_00430

6. L-Cysteate:2-oxoglutarate aminotransferase (rxn33740_c), EC 2.6.1.1
   L-Cysteate + 2-Oxoglutarate ⇌ 3-Sulfopyruvate + L-Glutamate  (cytosol)
   Genes: barb:AOA66_0838

7. 3-Sulfino-L-Alanine:2-Oxoglutarate Aminotransferase (rxn33295_c), EC 2.6.1.1
   3-Sulfinoalanine + 2-Oxoglutarate ⇌ 3-Sulfinopyruvate + L-Glutamate  (cytosol)
   Genes: barb:AOA66_0838

8. CGT (rxn34671_c), EC 2.6.1.1, 2.6.1.3
   L-Glutamate + Mercaptopyruvate ⇌ 2-Oxoglutarate + L-Cysteine  (cytosol)
   Genes: barb:AOA66_0838

9. L-Cysteine Hydrogen-Sulfide-Lyase (Deaminating; Pyruvate-Forming) (rxn33352_c), EC 4.1.99.1, 4.4.1.1, 4.4.1.28
   H2O + L-Cysteine → H2S + NH3 + Pyruvate + H+  (cytosol)
   Genes: rho:RHOM_05045 or tta:Theth_1508 or ciu:G4D55_09450

10. Cysteine Synthase (rxn32343_c), EC 2.5.1.47, 2.5.1.65
   H2S + O-Acetyl-L-serine → Acetate + L-Cysteine  (cytosol)
   Genes: fpr:FP2_22970

11. L-methionine:oxidized-thioredoxin S-oxidoreductase (rxn06077_c), EC 1.8.4.13, 1.8.4.14
   H2O + L-Methionine + trdox ⇌ L-Methionine S-oxide + trdrd  (cytosol)
   Genes: tau:Tola_0949

12. Methionine Adenosyltransferase (rxn28979_c), EC 2.5.1.6
   H2O + ATP + L-Methionine → Phosphate + PPi + S-Adenosyl-L-methionine + H+  (cytosol)
   Genes: fro:AALO17_07190

13. DNA (cytosine-5-)-methyltransferase (rxn35283_c), EC 2.1.1.37
   DNA cytosine + S-Adenosyl-L-methionine ⇌ DNA 5-methylcytosine + S-Adenosyl-homocysteine + H+  (cytosol)
   Genes: mbh:MMB_0688 or ank:AnaeK_3948 or ral:Rumal_2514 or amij:EQM06_00700 or blau:DQQ01_14690 or mani:DP067_03585 or gle:CJD39_08640 or ere:EUBREC_0163

14. ADENOSYLHOMOCYSTEINASE-RXN (rxn33400_c), EC 3.3.1.1
   H2O + S-Adenosyl-homocysteine ⇌ Homocysteine + Adenosine  (cytosol)
   Genes: stl:stu0293

15. 5-Methyltetrahydropteroyltriglutamate---Homocysteine S-Methyltransferase (rxn35284_c), EC 2.1.1.14
   Homocysteine + 5-Methyltetrahydropteroyltri-L-glutamate → L-Methionine + Tetrahydropteroyltri-L-glutamate  (cytosol)
   Genes: rus:RBI_I01026

16. S-Adenosyl-L-homocysteine homocysteinylribohydrolase (rxn00143_c), EC 3.2.2.9
   H2O + S-Adenosyl-homocysteine ⇌ S-Ribosylhomocysteine + Adenine  (cytosol)
   Genes: wch:wcw_0149 or ols:Olsu_1463

17. 5'-methylthioadenosine nucleosidase (rxn30734_c), EC 3.2.2.16, 3.2.2.9
   H2O + 5-Methylthioadenosine ⇌ 5-Methylthio-D-ribose + Adenine  (cytosol)
   Genes: wch:wcw_0149 or ols:Olsu_1463

18. S-(5-deoxy-D-ribos-5-yl)-L-homocysteine homocysteine-lyase[(4S)-4,5-dihydroxypentan-2,3-dione-forming] (rxn14169_c), EC 4.4.1.21
   S-Ribosylhomocysteine → N-(3-Oxododecanoyl)homoserine lactone + Homocysteine  (cytosol)
   Genes: bpb:bpr_I0033

19. L-Serine hydro-lyase (deaminating) (rxn00426_c), EC 4.3.1.17
   L-Serine ⇌ Dehydroalanine + H2O  (cytosol)
   Genes: rho:RHOM_13825 or rho:RHOM_13830

20. Serine Acetyltransferase (rxn27109_c), EC 2.3.1.30
   Acetyl-CoA + L-Serine ⇌ O-Acetyl-L-serine + CoA  (cytosol)
   Genes: com:CMT41_02230 or gvg:HMPREF0421_21032 or rto:RTO_07320

21. 5-Methylthio-5-deoxy-D-ribose-1-phosphate ketol-isomerase (rxn03057_c), EC 5.3.1.23
   methylthioribose-1-phosphate ⇌ methylthioribulose-1-phosphate  (cytosol)
   Genes: abao:BEQ56_10275

22. 3-Mercaptolactate:NAD+ oxidoreductase (rxn02228_c), EC 1.1.1.27
   3-Mercaptolactate + NAD ⇌ Mercaptopyruvate + NADH + H+  (cytosol)
   Genes: bhu:bhn_I0363 or ebm:SG0102_27760

23. Homoserine O-Succinyltransferase (rxn33981_c), EC 2.3.1.46
   Succinyl-CoA + L-Homoserine → O-Succinyl-L-homoserine + CoA  (cytosol)
   Genes: msz:MSSIH_2346 or mev:Metev_1354

24. Acetyl-CoA:L-homoserine O-acetyltransferase (rxn01303_c), EC 2.3.1.31
   Acetyl-CoA + L-Homoserine → O-Acetyl-L-homoserine + CoA  (cytosol)
   Genes: msz:MSSIH_2346 or mev:Metev_1354

25. Putrescine Aminopropyltransferase (rxn28988_c), EC 2.5.1.16
   S-Adenosylmethioninamine + Putrescine ⇌ 5-Methylthioadenosine + Spermidine + H+  (cytosol)
   Genes: blj:BLD_0231

26. S-Adenosylmethioninamine:Spermidine 3-Aminopropyltransferase (rxn34576_c), EC 2.5.1.16, 2.5.1.22
   Spermine + H+ + 5-Methylthioadenosine ⇌ Spermidine + S-Adenosylmethioninamine  (cytosol)
   Genes: blj:BLD_0231

Genes: bpb:bpr_I0033, mbh:MMB_0688, ank:AnaeK_3948, ral:Rumal_2514, amij:EQM06_00700, blau:DQQ01_14690, mani:DP067_03585, gle:CJD39_08640, ere:EUBREC_0163, rho:RHOM_05045, tta:Theth_1508, ciu:G4D55_09450, tep:TepRe1_0862, daa:AKL17_2636, rho:RHOM_13825, rho:RHOM_13830, com:CMT41_02230, gvg:HMPREF0421_21032, rto:RTO_07320, fpr:FP2_22970, abao:BEQ56_10275, erb:A4V01_01510, mdv:C5Q96_00430, blj:BLD_0231, stl:stu0293, wch:wcw_0149, ols:Olsu_1463, rus:RBI_I01026, bhu:bhn_I0363, ebm:SG0102_27760, tau:Tola_0949, barb:AOA66_0838, msz:MSSIH_2346, mev:Metev_1354, fro:AALO17_07190